Organism: Calamus simplicifolius
Source: MapMan bin assignment (PLAZA 5.0)

Genes assigned to this bin (5):
CALSI_Maker00029936, CALSI_Maker00033657, CALSI_Maker00034666, CALSI_Maker00044179, CALSI_Maker00048266

MapMan bin: Protein homeostasis > ubiquitin-proteasome system > membrane-associated protein degradation > ER-associated protein degradation (ERAD) > substrate extraction > membrane protein retrotranslocase (DFM1)
Identifier: 19.2.4.2.2.2
Parent bin: Protein homeostasis > ubiquitin-proteasome system > membrane-associated protein degradation > ER-associated protein degradation (ERAD) > substrate extraction
